EMBL GEMs Pseudohaliea rubra DSM 19751: Nitrogen metabolism
Organism: Pseudohaliea rubra DSM 19751
4 reactions and 5 genes.
The model file names no subsystems; reactions are grouped by the subsystem or pathway that their identifiers have in BiGG, VMH, KEGG or MetaCyc, so a group may be only a fragment of its pathway.

reaction | equation | compartment | EC | gene rule | PMID
ALLTN: Allantoinase | Allantoin + H2O -> Allantoate + H+ | cytosol | 3.5.2.5 | WP_035515989.1 or WP_052094403.1 or WP_084592469.1 | -
GLYCL_2: GLYCL 2 | CO2 + 5,10-Methylenetetrahydrofolate + NADH + Ammonium -> Glycine + NAD+ + 5,6,7,8-Tetrahydrofolate | cytosol | 2.1.2.10 | WP_035517153.1 | -
NO3R1bpp: Nitrate reductase (Ubiquinol-8) | Ubiquinol-8 [cytosol] + Nitrate [periplasm] -> Ubiquinone-8 [cytosol] + H2O [periplasm] + Nitrite [periplasm] | several | - | - | -
UGLYCH: Ureidoglycolate hydrolase | 2 H+ + H2O + (-)-Ureidoglycolate -> CO2 + Glyoxylate + 2 Ammonium | cytosol | 3.5.3.19 | WP_052094390.1 | -